# External stimuli response > light > UV-A/blue light > zeitlupe-mediated photoperception > substrate adaptor of SCF E3 ubiquitin ligase complex (ADO)

Organism: Carpinus fangiana
Source: MapMan bin assignment (PLAZA 5.0)

Genes assigned to this bin (2):
- Cfa013399
- Cfa015028

Identifier: 26.1.2.3.1
Parent bin: External stimuli response > light > UV-A/blue light > zeitlupe-mediated photoperception
